L-phenylalanine biosynthesis in Anaerobacillus alkaliphilus

Class: Amino-acid biosynthesis. Proteins placed by automatic annotation (unreviewed entries).

Sub-pathway: phenylpyruvate from prephenate
Step 1 of 1: prephenate dehydratase (EC 4.2.1.51). Genes: pheA (DS745_13615, A0A4Q0VSW7)
  prephenate + H(+) = 3-phenylpyruvate + CO2 + H2O [RHEA:21648]
